Organism: Trifolium pratense
Source: MapMan bin assignment (PLAZA 5.0)

Genes assigned to this bin (1):
- TPR.G25259

MapMan bin: Secondary metabolism > phenolics > flavonoid biosynthesis > polyketide/acetate pathway > enoyl-CoA hydratase (ECH)
Identifier: 9.2.2.1.1
Parent bin: Secondary metabolism > phenolics > flavonoid biosynthesis > polyketide/acetate pathway
